Pathway: Glyoxylate and dicarboxylate metabolism - Neptunomonas concharum
KEGG pathway ncu00630
Organism: Neptunomonas concharum (Prokaryotes > Bacteria > other Gammaproteobacteria > Neptunomonas)
Projected from a reference pathway through KEGG orthologs, so not all of it need apply to this organism.
Class: Metabolism > Carbohydrate metabolism

[Glyoxylate cycle (module M00012, complete in this genome)]
1) Acetyl-CoA + Oxaloacetate <=> Citrate. Citrate + CoA <=> Acetyl-CoA + H2O + Oxaloacetate (R00351, EC 2.3.3.1, 2.3.3.5). Catalysed by citrate synthase: gltA (F0U83_05640); 2-methylcitrate synthase: prpC (F0U83_09595).
2) Citrate <=> cis-Aconitate. Citrate <=> cis-Aconitate + H2O (R01325, EC 4.2.1.3). Catalysed by aconitate hydratase 2 / 2-methylisocitrate dehydratase: acnB (F0U83_08360).
3) cis-Aconitate <=> Isocitrate. Isocitrate <=> cis-Aconitate + H2O (R01900, EC 4.2.1.3). Catalysed by aconitate hydratase 2 / 2-methylisocitrate dehydratase: acnB.
4) Isocitrate => Glyoxylate. Isocitrate <=> Succinate + Glyoxylate (R00479, EC 4.1.3.1). Catalysed by isocitrate/methylisocitrate lyase: F0U83_07415, F0U83_07425.
5) Acetyl-CoA + Glyoxylate <=> (S)-Malate. (S)-Malate + CoA <=> Acetyl-CoA + H2O + Glyoxylate (R00472, EC 2.3.3.9). Catalysed by malate synthase: F0U83_01610.
6) (S)-Malate <=> Oxaloacetate. (S)-Malate + NAD+ <=> Oxaloacetate + NADH + H+ (R00342, EC 1.1.1.37). Catalysed by malate dehydrogenase: F0U83_10110.

[Photorespiration (module M00532, partly present)]
1) D-Ribulose 1,5-bisphosphate => 2-Phosphoglycolate + 3-Phospho-D-glycerate. Reaction R03140. No gene is listed for this step.
2) 2-Phosphoglycolate => Glycolate. 2-Phosphoglycolate + H2O <=> Glycolate + Orthophosphate (R01334, EC 3.1.3.18). Catalysed by phosphoglycolate phosphatase: F0U83_03835, F0U83_10195.
3) Glycolate + Oxygen <=> Glyoxylate + Hydrogen peroxide (R00475, EC 1.1.3.15). Catalysed by glycolate dehydrogenase FAD-linked subunit: F0U83_00975; glycolate dehydrogenase FAD-binding subunit: glcE (F0U83_00970); glycolate dehydrogenase iron-sulfur subunit: glcF (F0U83_00965).
4) Hydrogen peroxide => Oxygen. Reaction R00009. No gene is listed for this step.
5) From the product of step 3: Glyoxylate + L-Glutamate => 2-Oxoglutarate + Glycine. Glycine + 2-Oxoglutarate <=> Glyoxylate + L-Glutamate (R00372, EC 2.6.1.44, 2.6.1.-). Catalysed by alanine-glyoxylate transaminase / serine-glyoxylate transaminase / serine-pyruvate transaminase: F0U83_10060; 2-aminoadipate transaminase: F0U83_01795.
  Alternative to step 5: Glyoxylate => Glycine. L-Alanine + Glyoxylate <=> Pyruvate + Glycine (R00369, EC 2.6.1.44, 2.6.1.-). Catalysed by alanine-glyoxylate transaminase / serine-glyoxylate transaminase / serine-pyruvate transaminase: F0U83_10060; 2-aminoadipate transaminase: F0U83_01795.
6) Glycine => L-Serine. 5,10-Methylenetetrahydrofolate + Glycine + H2O <=> Tetrahydrofolate + L-Serine (R00945, EC 2.1.2.1). Catalysed by glycine hydroxymethyltransferase: F0U83_01870, F0U83_11805.
7) L-Serine + Glyoxylate <=> Hydroxypyruvate + Glycine (R00588, EC 2.6.1.45). Catalysed by alanine-glyoxylate transaminase / serine-glyoxylate transaminase / serine-pyruvate transaminase: F0U83_10060.
8) Hydroxypyruvate => D-Glycerate. D-Glycerate + NAD+ <=> Hydroxypyruvate + NADH + H+ (R01388, EC 1.1.1.29). Catalysed by glycerate dehydrogenase: F0U83_07135.
9) D-Glycerate => 3-Phospho-D-glycerate. ATP + D-Glycerate <=> ADP + 3-Phospho-D-glycerate (R01514, EC 2.7.1.31). Catalysed by D-glycerate 3-kinase: F0U83_13920.
10) From the product of step 7: Glycine => Ammonia. Glycine + Tetrahydrofolate + NAD+ <=> 5,10-Methylenetetrahydrofolate + Ammonia + CO2 + NADH + H+ (R01221, EC 1.4.1.27). Catalysed by glycine cleavage system P protein (glycine dehydrogenase): gcvP (F0U83_11795); dihydrolipoyl dehydrogenase: F0U83_01195, lpdA (F0U83_05675); glycine cleavage system T protein (aminomethyltransferase): gcvT (F0U83_11820), gcvT (F0U83_15980); glycine cleavage system H protein: gcvH (F0U83_11800), gcvH (F0U83_15975).

[Further reactions]
  Acetyl-CoA => Acetoacetyl-CoA. 2 Acetyl-CoA <=> CoA + Acetoacetyl-CoA (R00238, EC 2.3.1.9). Catalysed by acetyl-CoA C-acetyltransferase: F0U83_05085, F0U83_06955, F0U83_14400, F0U83_15185.
  Acetoacetyl-CoA => (R)-3-Hydroxybutanoyl-CoA. (R)-3-Hydroxybutanoyl-CoA + NADP+ <=> Acetoacetyl-CoA + NADPH + H+ (R01977, EC 1.1.1.36). Catalysed by acetoacetyl-CoA reductase: phbB (F0U83_04645), phbB (F0U83_16315).
  (R)-3-Hydroxybutanoyl-CoA => Crotonoyl-CoA. (R)-3-Hydroxybutanoyl-CoA <=> Crotonoyl-CoA + H2O (R03027, EC 4.2.1.55). Catalysed by 3-hydroxybutyryl-CoA dehydratase: F0U83_08575, F0U83_16305.
  Formate <=> CO2. Formate + NAD+ <=> H+ + CO2 + NADH (R00519, EC 1.17.1.9). Catalysed by formate dehydrogenase major subunit: F0U83_15020; formate dehydrogenase iron-sulfur subunit: F0U83_15025; formate dehydrogenase subunit gamma: F0U83_15030.
  Glycolate => Glyoxylate. Glycolate + Acceptor <=> Glyoxylate + Reduced acceptor (R00476, EC 1.1.99.14). Catalysed by glycolate dehydrogenase FAD-linked subunit: F0U83_00975; glycolate dehydrogenase FAD-binding subunit: glcE; glycolate dehydrogenase iron-sulfur subunit: glcF.
  Glycolate <=> Glyoxylate. Glycolate + NAD+ <=> Glyoxylate + NADH + H+ (R00717, EC 1.1.1.29). Catalysed by glycerate dehydrogenase: F0U83_07135.
  L-Glutamate => L-Glutamine. ATP + L-Glutamate + Ammonia <=> ADP + Orthophosphate + L-Glutamine (R00253, EC 6.3.1.2). Catalysed by glutamine synthetase: F0U83_14920.
  Acetate => Acetyl-CoA. ATP + Acetate + CoA <=> AMP + Diphosphate + Acetyl-CoA (R00235, EC 6.2.1.1). Catalysed by acetyl-CoA synthetase: acs (F0U83_03210), F0U83_08615, F0U83_14635.
  N-Formylderivatives => Formate. 10-Formyltetrahydrofolate + H2O <=> Formate + Tetrahydrofolate (R00944, EC 3.5.1.10). Catalysed by formyltetrahydrofolate deformylase: purU (F0U83_11995).

[Modules complete in this genome]
  Glyoxylate cycle (M00012)
  Glycine cleavage system (M00621)
